MapMan bin: Vesicle trafficking > ER export trafficking > vesicle tethering > TRAPP-I tethering complex > component TRAPPC6/TRS33
Species: Acer truncatum
Database: MapMan bin assignment (PLAZA 5.0)
Identifier: 22.1.3.1.6
Parent bin: Vesicle trafficking > ER export trafficking > vesicle tethering > TRAPP-I tethering complex

Genes assigned to this bin (1):
- Atru.chr2.617
